A KEGG organism pathway
Organism: Cervus canadensis (wapiti) (Eukaryotes > Animals > Mammals > Artiodactyla)
The steps and any description are KEGG's general ones. This genome's genes are matched to them by orthology.

Interactions and regulation (reference wiring, genes placed by orthology):
- PDGFRA activates PIK3CA group (PIK3CA, PIK3CD, PIK3R3, PIK3R2, PIK3R1, 122445271 [PIK3CA_B_D]) and GRB2.
- GRB2 activates SOS1/SOS2.
- SOS1/SOS2 activates HRAS group (HRAS, KRAS, NRAS, 122446047 [KRAS]).
- HRAS group activates RAF1.
- RAF1 activates MAP2K1 group (MAP2K1, 122440231 [MAP2K2], 122440910 [MAP2K2], 122446062 [MAP2K2]) by phosphorylation.
- MAP2K1 group activates MAPK3/MAPK1/122447261 [ERK] by phosphorylation.
- MAPK3/MAPK1/122447261 [ERK] activates ELK1 and SP1.
- PIK3CA group activates Phosphatidylinositol-3,4,5-trisphosphate.
- Phosphatidylinositol-3,4,5-trisphosphate activates AKT2/AKT3/AKT1.
- AKT2/AKT3/AKT1 activates IKBKG/CHUK/IKBKB by phosphorylation.
- AKT2/AKT3/AKT1 inhibits the complex of TSC2 + TSC1.
- The complex of TSC2 + TSC1 inhibits RHEB.
- RHEB activates MTOR.
- MTOR inhibits EIF4EBP1 by phosphorylation.
- MTOR activates RPS6KB2/RPS6KB1 by phosphorylation.
- IKBKG/CHUK/IKBKB indirectly activates NFKB1/RELA.
- EGFR activates GRB2.
- EGFR indirectly activates PIK3CA group.
- TNF activates TNFRSF1A.
- TNFRSF1A activates the complex of RIPK1 + TRADD + TRAF5 + TRAF2.
- The complex of RIPK1 + TRADD + TRAF5 + TRAF2 activates CHUK/IKBKB/IKBKG.
- CHUK/IKBKB/IKBKG phosphorylates NFKBIA.
- NFKBIA dissociates from NFKB1/RELA.
- NFKB1/RELA induces expression of 122449214 [CCL2], 122449542 [CCL5], CXCL8/122428482 [IL8] and IL6.
- The complex of ITGAV + ITGB3 activates SRC.
- SRC activates RAC1 group (RAC1, RAC2, RAC3, 122448567 [RAC1]).
- RAC1 group inhibits RHOA.
- CGAS activates Cyclic GMP-AMP.
- Cyclic GMP-AMP activates STING1.
- STING1 activates TBK1.
- TBK1 activates IRF3 by phosphorylation.
- IRF3 induces expression of 122452950 [IFNA] group (122452950 [IFNA], 122452998 [IFNA], 122452999 [IFNA], 122453000 [IFNA], 122453001 [IFNA], 122453141 [IFNA], 122453310 [IFNA], 122453350 [IFNA]) and 122453394 [IFNB] group (122453394 [IFNB], 122453395 [IFNB], 122453396 [IFNB], 122453397 [IFNB], 122453398 [IFNB], 122453400 [IFNB]).
- IL1B activates IL1R1.
- IL1R1 indirectly activates CHUK/IKBKB/IKBKG.
- GNB1 group (GNB1, GNB2, GNB3, GNB4, GNB5, GNG2, GNG3, GNG4, GNG5, GNG7, GNG8, GNG10, GNG11, GNG13, GNGT2, 122452408 [GNG5], 122453895 [GNG5]) activates PIK3CA group.
- AKT2/AKT3/AKT1 activates CHUK/IKBKB/IKBKG by phosphorylation.
- GNAQ/GNA11 activates PLCB3 group (PLCB3, PLCB2, PLCB1, PLCB4).
- PLCB3 group activates D-myo-Inositol 1,4,5-trisphosphate and Diacylglycerol.
- D-myo-Inositol 1,4,5-trisphosphate activates ITPR1/ITPR2/ITPR3.
- Calcium cation activates CALM3 group (CALM3, CALM2, CALML4, CALM1, CALML6, 122420753 [CALM], 122445547 [CALM], 122448285 [CALM], 122448900 [CALM], 122453208 [CALM]).
- CALM3 group binds PPP3CA group (PPP3CA, PPP3CC, PPP3CB, PPP3R2, PPP3R1).
- PPP3CA group activates NFATC1 group (NFATC1, NFATC2, NFATC3, NFATC4) by dephosphorylation.
- NFATC1 group induces expression of CXCL8/122428482 [IL8] and PTGS2.
- PTGS2 indirectly activates Prostaglandin E2.
- Prostaglandin E2 activates PTGER1 group (PTGER1, PTGER2, PTGER3, PTGER4).
- PTGER1 group activates 122448612 [GNAS]/122448614 [GNAS]/122454307 [GNAS], GNAI2 group (GNAI2, GNAI3, GNAI1, GNAO1) and GNB1 group.
- PIK3CA group indirectly activates AKT2/AKT3/AKT1.
- AKT2/AKT3/AKT1 inhibits GSK3B.
- GSK3B inhibits CTNNB1.
- CTNNB1 induces expression of CCND1 and MYC.
- GNAI2 group inhibits ADCY1 group (ADCY1, ADCY2, ADCY3, ADCY4, ADCY5, ADCY6, ADCY7, ADCY8, ADCY9).
- ADCY1 group indirectly activates PRKACB/PRKACA.
- PRKACB/PRKACA indirectly activates CTNNB1.
- 122448612 [GNAS]/122448614 [GNAS]/122454307 [GNAS] activates ADCY1 group.
- GNA12/GNA13 activates ARHGEF1 group (ARHGEF1, ARHGEF11, ARHGEF12, AKAP13).
- ARHGEF1 group activates RHOA.
- RHOA activates ROCK1/ROCK2.
- ROCK1/ROCK2 activates CTNNB1.
- IL6 activates IL6R.
- IL6R activates JAK1.
- JAK1 activates STAT3.
- STAT3 induces expression of CCND1, PTGS2 and VEGFA.
- GNB1 group activates PLCB3 group.
- GNB1 group indirectly activates RHOA.
- RHOA indirectly activates MAP2K6.
- MAP2K6 activates MAPK12 group (MAPK12, MAPK11, MAPK14, MAPK13).
- MAPK12 group indirectly activates CREB1 group (CREB1, ATF2, ATF4, CREB3L4, CREB3L2, CREB3L3, CREB3L1, CREB3, CREB5, ATF6B, 122444829 [ATF4]).
- CXCL12 activates CXCR4.
- CXCR4 activates GNB1 group.
- PRKACB/PRKACA activates CREB1 group.
- Calcium cation activates PRKCA/PRKCB/PRKCG.
- PRKCA/PRKCB/PRKCG indirectly activates PTK2B.
- PTK2B activates the complex of PTK2 + CRK/CRKL + BCAR1 + PXN.
- IL10RA/IL10RB activates JAK1.
- The complex of TAP1/TAP2 + TAPBP binds the complex of PDIA3 + CALR/122445490 [CALR].
- The complex of PDIA3 + CALR/122445490 [CALR] binds 122429593 [MHC1] group (122429593 [MHC1], 122429603 [MHC1], 122429624 [MHC1], 122429686 [MHC1], 122429691 [MHC1], 122440005 [MHC1], 122440883 [MHC1]).
- 122429593 [MHC1] group binds 122443968 [B2M]/122443970 [B2M].
- 122452871 [CDKN2A] inhibits 122427080 [MDM2].
- 122427080 [MDM2] inhibits TP53.
- TP53 induces expression of CDKN1A.
- CDKN1A inhibits the complex of CDK4/CDK6 + CCND1.
- The complex of CDK4/CDK6 + CCND1 phosphorylates RB1.
- RB1 dissociates from E2F1/E2F2/E2F3.
- 122449542 [CCL5] activates CCR3 group (CCR3, 122425048 [CCR1], 122425049 [CCR1], 122425045 [CCR5]).
- 122452871 [CDKN2A] inhibits the complex of CDK4/CDK6 + CCND1.
- TNFRSF1A binds TRADD.
- TRADD activates FADD.
- FADD activates CASP8.
- CASP8 activates BID and CASP3.
- BID activates BAX and BAK1.
- BAK1 activates 122432475 [CYC] group (122432475 [CYC], 122434040 [CYC], 122435448 [CYC], 122436938 [CYC], 122438479 [CYC], 122440592 [CYC], 122443337 [CYC], 122444772 [CYC], 122453615 [CYC], 122454513 [CYC]).
- 122432475 [CYC] group activates CASP9.
- CASP9 activates CASP3.
- BAX activates 122432475 [CYC] group.
- FASLG activates FAS.
- FAS activates FADD.

Genes:
- PIK3CA (122444906): phosphatidylinositol 4,5-bisphosphate 3-kinase catalytic subunit alpha isoform [K00922; EC 2.7.1.153]
- 122445271: phosphatidylinositol 4 [K00922; EC 2.7.1.153]
- PIK3CD (122451688): phosphatidylinositol 4,5-bisphosphate 3-kinase catalytic subunit delta isoform isoform X1 [K00922; EC 2.7.1.153]
- CDK4 (122427215): cyclin-dependent kinase 4 [K02089; EC 2.7.11.22]
- CDK6 (122438094): cyclin-dependent kinase 6 [K02091; EC 2.7.11.22]
- CTNNB1 (122425067): catenin beta-1 [K02105]
- BAX (122421035): apoptosis regulator BAX isoform X1 [K02159]
- 122420753: calmodulin-1-like [K02183]
- CALM3 (122420755): calmodulin-3 [K02183]
- CALM2 (122441648): calmodulin-2 [K02183]
- CALML4 (122443081): calmodulin-like protein 4 isoform X1 [K02183]
- CALM1 (122443955): calmodulin-1 isoform X1 [K02183]
- 122445547: calmodulin-1 [K02183]
- 122448285: calmodulin-like [K02183]
- 122448900: calmodulin-2/4-like [K02183]
- CALML6 (122451732): LOW QUALITY PROTEIN: calmodulin-like protein 6 [K02183]
- 122453208: calmodulin-1-like [K02183]
- CASP3 (122432443): caspase-3 isoform X1 [K02187; EC 3.4.22.56]
- FADD (122431085): FAS-associated death domain protein [K02373]
- NFKB1 (122422050): nuclear factor NF-kappa-B p105 subunit isoform X1 [K02580]
- PIK3R3 (122437038): phosphatidylinositol 3-kinase regulatory subunit gamma isoform X1 [K02649]
- PIK3R2 (122440740): LOW QUALITY PROTEIN: phosphatidylinositol 3-kinase regulatory subunit beta [K02649]
- PIK3R1 (122454626): phosphatidylinositol 3-kinase regulatory subunit alpha isoform X1 [K02649]
- PRKCA (122424748): protein kinase C alpha type isoform X1 [K02677; EC 2.7.11.13]
- HRAS (122430591): GTPase HRas isoform X1 [K02833]
- RIPK1 (122429455): receptor-interacting serine/threonine-protein kinase 1 [K02861; EC 2.7.11.1]
- GSK3B (122445589): glycogen synthase kinase-3 beta isoform X1 [K03083; EC 2.7.11.26]
- SOS1 (122441591): son of sevenless homolog 1 isoform X1 [K03099]
- SOS2 (122443464): son of sevenless homolog 2 isoform X1 [K03099]
- TNF (122430072): tumor necrosis factor [K03156]
- TNFRSF1A (122423229): tumor necrosis factor receptor superfamily member 1A isoform X1 [K03158]
- TRADD (122421734): tumor necrosis factor receptor type 1-associated DEATH domain protein isoform X1 [K03171]
- TRAF2 (122442423): TNF receptor-associated factor 2 [K03173; EC 2.3.2.27]
- 122425048: C-C chemokine receptor type 1-like [K04176]
- 122425049: C-C chemokine receptor type 1 [K04176]
- CCR3 (122425046): C-C chemokine receptor type 3 [K04178]
- 122425045: C-C chemokine receptor type 5 [K04180]
- CXCR4 (122453854): C-X-C chemokine receptor type 4 [K04189]
- PTGER1 (122440558): prostaglandin E2 receptor EP1 subtype isoform X1 [K04258]
- PTGER2 (122443032): prostaglandin E2 receptor EP2 subtype [K04259]
- PTGER3 (122436829): prostaglandin E2 receptor EP3 subtype isoform X1 [K04260]
- PTGER4 (122454356): prostaglandin E receptor 4 [K04261]
- PRKACB (122436774): cAMP-dependent protein kinase catalytic subunit beta isoform X1 [K04345; EC 2.7.11.11]
- PRKACA (122440547): cAMP-dependent protein kinase catalytic subunit alpha [K04345; EC 2.7.11.11]
- GNA12 (122432743): guanine nucleotide-binding protein subunit alpha-12 isoform X1 [K04346]
- PPP3CA (122422203): serine/threonine-protein phosphatase 2B catalytic subunit alpha isoform isoform X1 [K04348; EC 3.1.3.16]
- PPP3CC (122431708): serine/threonine-protein phosphatase 2B catalytic subunit gamma isoform isoform X1 [K04348; EC 3.1.3.16]
- PPP3CB (122446399): serine/threonine-protein phosphatase 2B catalytic subunit beta isoform isoform X1 [K04348; EC 3.1.3.16]
- EGFR (122424243): epidermal growth factor receptor [K04361; EC 2.7.10.1]
- PDGFRA (122427991): platelet-derived growth factor receptor alpha isoform X1 [K04363; EC 2.7.10.1]
- GRB2 (122436698): growth factor receptor-bound protein 2 [K04364]
- RAF1 (122425059): RAF proto-oncogene serine/threonine-protein kinase isoform X1 [K04366; EC 2.7.11.1]
- MAP2K1 (122443062): dual specificity mitogen-activated protein kinase kinase 1 isoform X1 [K04368; EC 2.7.12.2]
- 122440231: dual specificity mitogen-activated protein kinase kinase 2-like [K04369; EC 2.7.12.2]
- 122440910: dual specificity mitogen-activated protein kinase kinase 2-like [K04369; EC 2.7.12.2]
- 122446062: LOW QUALITY PROTEIN: dual specificity mitogen-activated protein kinase kinase 2-like [K04369; EC 2.7.12.2]
- MAPK3 (122433033): mitogen-activated protein kinase 3 [K04371; EC 2.7.11.24]
- 122447261: mitogen-activated protein kinase 1-like [K04371; EC 2.7.11.24]
- MAPK1 (122455309): mitogen-activated protein kinase 1 [K04371; EC 2.7.11.24]
- ATF4 (122423084): cyclic AMP-dependent transcription factor ATF-4 [K04374]
- 122444829: cyclic AMP-dependent transcription factor ATF-4 [K04374]
- ELK1 (122434868): ETS domain-containing protein Elk-1 [K04375]
- MYC (122451212): myc proto-oncogene protein [K04377]
- IL1R1 (122441438): interleukin-1 receptor type 1 isoform X1 [K04386]
- FASLG (122452409): tumor necrosis factor ligand superfamily member 6 [K04389]
- FAS (122446181): tumor necrosis factor receptor superfamily member 6 isoform X1 [K04390]
- RAC1 (122433321): ras-related C3 botulinum toxin substrate 1 isoform X1 [K04392]
- 122448567: ras-related C3 botulinum toxin substrate 1-like [K04392]
- CASP8 (122426570): caspase-8 [K04398; EC 3.4.22.61]
- CASP9 (122452241): caspase-9 [K04399; EC 3.4.22.62]
- MAP2K6 (122429019): dual specificity mitogen-activated protein kinase kinase 6 isoform X1 [K04433; EC 2.7.12.2]
- CRK (122447839): adapter molecule crk isoform X1 [K04438]
- CRKL (122455174): crk-like protein [K04438]
- MAPK12 (122423529): mitogen-activated protein kinase 12 [K04441; EC 2.7.11.24]
- MAPK11 (122423531): mitogen-activated protein kinase 11 [K04441; EC 2.7.11.24]
- MAPK14 (122429123): mitogen-activated protein kinase 14 isoform X1 [K04441; EC 2.7.11.24]
- MAPK13 (122429963): mitogen-activated protein kinase 13 [K04441; EC 2.7.11.24]
- NFATC1 (122425388): nuclear factor of activated T-cells, cytoplasmic 1 isoform X1 [K04446]
- ATF2 (122453548): cyclic AMP-dependent transcription factor ATF-2 isoform X1 [K04450]
- TP53 (122445826): cellular tumor antigen P53 [K04451]
- AKT2 (122420500): RAC-beta serine/threonine-protein kinase [K04456; EC 2.7.11.1]
- AKT3 (122452448): RAC-gamma serine/threonine-protein kinase isoform X1 [K04456; EC 2.7.11.1]
- AKT1 (122455107): RAC-alpha serine/threonine-protein kinase [K04456; EC 2.7.11.1]
- CHUK (122446045): inhibitor of nuclear factor kappa-B kinase subunit alpha isoform X1 [K04467; EC 2.7.11.10]
- CCND1 (122430666): G1/S-specific cyclin-D1 isoform X1 [K04503]
- RHOA (122424963): transforming protein RhoA [K04513]
- ROCK1 (122425883): rho-associated protein kinase 1 isoform X1 [K04514; EC 2.7.11.39]
- IL1B (122441784): interleukin-1 beta [K04519]
- GNAO1 (122420097): guanine nucleotide-binding protein G(o) subunit alpha isoform X1 [K04534]
- GNB1 (122451650): guanine nucleotide-binding protein G(I)/G(S)/G(T) subunit beta-1 [K04536]
- GNB2 (122432849): guanine nucleotide-binding protein G(I)/G(S)/G(T) subunit beta-2 [K04537]
- GNB4 (122444905): guanine nucleotide-binding protein subunit beta-4 [K04538]
- GNB5 (122443592): guanine nucleotide-binding protein subunit beta-5 [K04539]
- GNG3 (122430600): guanine nucleotide-binding protein G(I)/G(S)/G(O) subunit gamma-3 [K04540]
- GNG4 (122446614): guanine nucleotide-binding protein G(I)/G(S)/G(O) subunit gamma-4 [K04541]
- GNG5 (122436768): guanine nucleotide-binding protein G(I)/G(S)/G(O) subunit gamma-5 [K04542]
- 122452408: guanine nucleotide-binding protein G(I)/G(S)/G(O) subunit gamma-5-like [K04542]
- 122453895: guanine nucleotide-binding protein G(I)/G(S)/G(O) subunit gamma-5-like [K04542]
- GNG7 (122440215): guanine nucleotide-binding protein G(I)/G(S)/G(O) subunit gamma-7 [K04543]
- GNG8 (122421672): guanine nucleotide-binding protein G(I)/G(S)/G(O) subunit gamma-8 isoform X1 [K04544]
- GNG10 (122431738): guanine nucleotide-binding protein G(I)/G(S)/G(O) subunit gamma-10 isoform X1 [K04545]
- GNG11 (122438100): guanine nucleotide-binding protein G(I)/G(S)/G(O) subunit gamma-11 [K04546]
- GNG13 (122432790): guanine nucleotide-binding protein G(I)/G(S)/G(O) subunit gamma-13 isoform X1 [K04547]
- GNGT2 (122443021): guanine nucleotide-binding protein G(I)/G(S)/G(O) subunit gamma-T2 [K04549]
- GNAI2 (122424468): guanine nucleotide-binding protein G(I) subunit alpha-2 [K04630]
- GNAI3 (122436579): guanine nucleotide-binding protein G(I) subunit alpha-3 [K04630]
- GNAI1 (122438257): guanine nucleotide-binding protein G(I) subunit alpha-1 [K04630]
- 122448612: guanine nucleotide-binding protein G(s) subunit alpha isoforms short isoform X1 [K04632]
- 122448614: neuroendocrine secretory protein 55 [K04632]
- 122454307: uncharacterized protein LOC122454307 [K04632]
- GNAQ (122453031): guanine nucleotide-binding protein G(q) subunit alpha [K04634]
- GNA11 (122440204): guanine nucleotide-binding protein subunit alpha-11 [K04635]
- GNA13 (122426182): guanine nucleotide-binding protein subunit alpha-13 [K04639]
- SP1 (122427132): transcription factor Sp1 isoform X1 [K04684]
- RPS6KB2 (122430962): ribosomal protein S6 kinase beta-2 isoform X1 [K04688; EC 2.7.11.1]
- RPS6KB1 (122450141): ribosomal protein S6 kinase beta-1 isoform X1 [K04688; EC 2.7.11.1]
- STAT3 (122441604): signal transducer and activator of transcription 3 isoform X1 [K04692]
- BID (122423034): BH3-interacting domain death agonist isoform X1 [K04726]
- NFKBIA (122455294): NF-kappa-B inhibitor alpha [K04734]
- RELA (122430633): transcription factor p65 isoform X1 [K04735]
- ITPR1 (122424343): inositol 1,4,5-trisphosphate receptor type 1 isoform X1 [K04958]
- ITPR2 (122423671): inositol 1,4,5-trisphosphate receptor type 2 isoform X1 [K04959]
- ITPR3 (122430147): inositol 1,4,5-trisphosphate receptor type 3 [K04960]
- 122426699: C-X-C chemokine receptor type 2 isoform X1 [K05050]
- IL6R (122432986): interleukin-6 receptor subunit alpha [K05055]
- IL10RA (122449994): interleukin-10 receptor subunit alpha [K05134]
- IL10RB (122428758): interleukin-10 receptor subunit beta isoform X1 [K05135]
- IL6 (122438196): interleukin-6 [K05405]
- 122449577: C-C motif chemokine 3-like [K05408]
- 122449580: C-C motif chemokine 3-like [K05408]
- 122449589: C-C motif chemokine 3 [K05408]
- 122449603: WAP four-disulfide core domain protein 3-like isoform X1 [K05408]
- TBK1 (122427358): serine/threonine-protein kinase TBK1 [K05410; EC 2.7.11.10]
- IRF3 (122421010): interferon regulatory factor 3 [K05411]
- 122452950: LOW QUALITY PROTEIN: interferon alpha-3-like [K05414]
- 122452998: interferon alpha-1-like [K05414]
- 122452999: interferon alpha-1-like [K05414]
- 122453000: interferon alpha-1-like [K05414]
- 122453001: interferon alpha-1 [K05414]
- 122453141: interferon alpha-1-like [K05414]
- 122453310: interferon alpha-1-like [K05414]
- 122453350: interferon alpha-1-like [K05414]
- 122453394: interferon beta-2-like [K05415]
- 122453395: interferon beta-2-like [K05415]
- 122453396: interferon beta-2-like [K05415]
- 122453397: interferon beta-2-like [K05415]
- 122453398: interferon beta-2 [K05415]
- 122453400: interferon beta-2-like [K05415]
- VEGFA (122429439): vascular endothelial growth factor A isoform X1 [K05448]
- CX3CL1 (122421062): fractalkine isoform X1 [K05508]
- TAP1 (122429562): antigen peptide transporter 1 [K05653; EC 7.4.2.14]
- TAP2 (122429858): antigen peptide transporter 2 [K05654; EC 7.4.2.14]
- SRC (122448145): proto-oncogene tyrosine-protein kinase Src [K05704; EC 2.7.10.2]
- PTK2 (122451056): focal adhesion kinase 1 isoform X1 [K05725; EC 2.7.10.2]
- BCAR1 (122421110): breast cancer anti-estrogen resistance protein 1 isoform X1 [K05726]
- PXN (122422621): paxillin isoform X1 [K05760]
- PLCB3 (122430651): 1-phosphatidylinositol 4,5-bisphosphate phosphodiesterase beta-3 isoform X1 [K05858; EC 3.1.4.11]
- PLCB2 (122443383): 1-phosphatidylinositol 4,5-bisphosphate phosphodiesterase beta-2 isoform X1 [K05858; EC 3.1.4.11]
- PLCB1 (122448380): 1-phosphatidylinositol 4,5-bisphosphate phosphodiesterase beta-1 isoform X1 [K05858; EC 3.1.4.11]
- PLCB4 (122448381): 1-phosphatidylinositol 4,5-bisphosphate phosphodiesterase beta-4 isoform X1 [K05858; EC 3.1.4.11]
- CREB1 (122426833): cyclic AMP-responsive element-binding protein 1 isoform X1 [K05870]
- PTK2B (122431820): protein-tyrosine kinase 2-beta isoform X1 [K05871; EC 2.7.10.2]
- PPP3R2 (122431959): calcineurin subunit B type 2 [K06268]
- PPP3R1 (122441856): calcineurin subunit B type 1 [K06268]
- ITGAV (122453909): integrin alpha-V isoform X1 [K06487]
- ITGB3 (122439965): integrin beta-3 [K06493]
- RB1 (122447603): retinoblastoma-associated protein isoform X1 [K06618]
- E2F3 (122429389): transcription factor E2F3 isoform X1 [K06620]
- 122452871: cyclin-dependent kinase inhibitor 2A [K06621]
- CDKN1A (122429747): cyclin-dependent kinase inhibitor 1 [K06625]
- 122427080: E3 ubiquitin-protein ligase Mdm2 isoform X1 [K06643; EC 2.3.2.27]
- 122429593: BOLA class I histocompatibility antigen, alpha chain BL3-7-like isoform X1 [K06751]
- 122429603: BOLA class I histocompatibility antigen, alpha chain BL3-7-like [K06751]
- 122429624: BOLA class I histocompatibility antigen, alpha chain BL3-7-like isoform X1 [K06751]
- 122429686: BOLA class I histocompatibility antigen, alpha chain BL3-7-like isoform X1 [K06751]
- 122429691: LOW QUALITY PROTEIN: BOLA class I histocompatibility antigen, alpha chain BL3-7-like [K06751]
- 122440005: H-2 class I histocompatibility antigen, alpha chain-like [K06751]
- 122440883: uncharacterized protein LOC122440883 [K06751]
- MTOR (122452383): serine/threonine-protein kinase mTOR [K07203; EC 2.7.11.1]
- EIF4EBP1 (122432485): eukaryotic translation initiation factor 4E-binding protein 1 [K07205]
- TSC1 (122442300): hamartin isoform X1 [K07206]
- TSC2 (122433316): tuberin isoform X1 [K07207]
- RHEB (122438889): GTP-binding protein Rheb [K07208]
- IKBKB (122432633): inhibitor of nuclear factor kappa-B kinase subunit beta isoform X1 [K07209; EC 2.7.11.10]
- IKBKG (122434540): NF-kappa-B essential modulator isoform X1 [K07210]
- ARHGEF12 (122450130): rho guanine nucleotide exchange factor 12 isoform X1 [K07532]
- GNB3 (122423970): guanine nucleotide-binding protein G(I)/G(S)/G(T) subunit beta-3 isoform X1 [K07825]
- GNG2 (122443483): guanine nucleotide-binding protein G(I)/G(S)/G(O) subunit gamma-2 [K07826]
- KRAS (122423876): GTPase KRas isoform X1 [K07827]
- 122446047: GTPase KRas [K07827]
- NRAS (122435924): GTPase NRas [K07828]
- RAC2 (122423661): ras-related C3 botulinum toxin substrate 2 [K07860]
- RAC3 (122438676): ras-related C3 botulinum toxin substrate 3 [K07861]
- ADCY1 (122438514): adenylate cyclase type 1 [K08041; EC 4.6.1.1]
- ADCY2 (122454210): adenylate cyclase type 2 isoform X1 [K08042; EC 4.6.1.1]
- ADCY3 (122441999): adenylate cyclase type 3 [K08043; EC 4.6.1.1]
- ADCY4 (122443147): adenylate cyclase type 4 [K08044; EC 4.6.1.1]
- ADCY5 (122444643): adenylate cyclase type 5 [K08045; EC 4.6.1.1]
- ADCY6 (122427399): adenylate cyclase type 6 isoform X1 [K08046; EC 4.6.1.1]
- ADCY7 (122421548): adenylate cyclase type 7 [K08047; EC 4.6.1.1]
- ADCY8 (122451315): adenylate cyclase type 8 isoform X1 [K08048; EC 4.6.1.1]
- ADCY9 (122432769): adenylate cyclase type 9 isoform X1 [K08049; EC 4.6.1.1]
- 122443968: beta-2-microglobulin [K08055]
- 122443970: beta-2-microglobulin-like [K08055]
- PDIA3 (122419598): protein disulfide-isomerase A3 [K08056; EC 5.3.4.1]
- CALR (122440517): calreticulin [K08057]
- 122445490: calreticulin-like [K08057]
- TAPBP (122429098): tapasin [K08058]
- 122432475: cytochrome c-like [K08738]
- 122434040: cytochrome c [K08738]
- 122435448: cytochrome c [K08738]
- 122436938: cytochrome c-like [K08738]
- 122438479: cytochrome c [K08738]
- 122440592: cytochrome c [K08738]
- 122443337: cytochrome c-like [K08738]
- 122444772: cytochrome c-like [K08738]
- 122453615: cytochrome c [K08738]
- 122454513: cytochrome c-like [K08738]
- CREB5 (122438446): cyclic AMP-responsive element-binding protein 5 isoform X1 [K09047]
- CREB3L4 (122433265): cyclic AMP-responsive element-binding protein 3-like protein 4 isoform X1 [K09048]
- CREB3L2 (122438693): cyclic AMP-responsive element-binding protein 3-like protein 2 [K09048]
- CREB3L3 (122440234): cyclic AMP-responsive element-binding protein 3-like protein 3 isoform X1 [K09048]
- CREB3L1 (122449620): cyclic AMP-responsive element-binding protein 3-like protein 1 [K09048]
- CREB3 (122452823): cyclic AMP-responsive element-binding protein 3 isoform X1 [K09048]
- ATF6B (122429308): cyclic AMP-dependent transcription factor ATF-6 beta isoform X1 [K09049]
- E2F2 (122426579): transcription factor E2F2 [K09389]
- TRAF5 (122452144): TNF receptor-associated factor 5 [K09849]
- CXCL8 (122428451): interleukin-8 [K10030]
- 122428482: C-X-C motif chemokine 15-like isoform X1 [K10030]
- CXCL12 (122446291): stromal cell-derived factor 1 isoform X1 [K10031]
- JAK1 (122436869): tyrosine-protein kinase JAK1 [K11217; EC 2.7.10.2]
- PTGS2 (122452326): prostaglandin G/H synthase 2 [K11987; EC 1.14.99.1]
- ARHGEF1 (122420164): rho guanine nucleotide exchange factor 1 isoform X1 [K12330]
- ARHGEF11 (122431759): Rho guanine nucleotide exchange factor 11 [K12331]
- 122449542: C-C motif chemokine 5 [K12499]
- STING1 (122439844): stimulator of interferon genes protein isoform X1 [K12654]
- 122449596: C-C motif chemokine 4 [K12964]
- BAK1 (122430151): bcl-2 homologous antagonist/killer [K14021]
- 122449214: C-C motif chemokine 2 [K14624]
- AKAP13 (122454983): A-kinase anchor protein 13 [K16529]
- NFATC2 (122448615): nuclear factor of activated T-cells, cytoplasmic 2 isoform X1 [K17332]
- NFATC3 (122420851): nuclear factor of activated T-cells, cytoplasmic 3 isoform X1 [K17333]
- NFATC4 (122443145): nuclear factor of activated T-cells, cytoplasmic 4 [K17334]
- ROCK2 (122442064): rho-associated protein kinase 2 isoform X1 [K17388; EC 2.7.11.39]
- E2F1 (122448331): transcription factor E2F1 [K17454]
- CGAS (122422632): cyclic GMP-AMP synthase [K17834; EC 2.7.7.86]
- PRKCB (122433081): protein kinase C beta type isoform X1 [K19662; EC 2.7.11.13]
- PRKCG (122420171): protein kinase C gamma type [K19663; EC 2.7.11.13]
- TAPBPL (122423491): tapasin-related protein [K28445]

This pathway is Human cytomegalovirus infection - Cervus canadensis (wapiti).
KEGG pathway ccad05163
Class: Human Diseases > Infectious disease: viral

Human cytomegalovirus (HCMV) is an enveloped, double-stranded DNA virus that is a member of beta-herpesvirus family. HCMV is best known for causing significant morbidity and mortality in immunocompromised populations. As with other herpesviruses, HCMV gB and gH/gL envelope glycoproteins are essential for virus entry. HCMV gB could activate the PDGFRA, and induce activation of the oncogenic PI3-K/AKT pathway. Though it is unlikely that HCMV by itself can act as an oncogenic factor, HCMV may have an oncomodulatory role, to catalyze an oncogenic process that has already been initiated. US28, one of the four HCMV-encoded vGPCRs (US27, US28, UL33 and UL78), also has a specific role in the oncomodulatory properties. In addition, HCMV has developed numerous mechanisms for manipulating the host immune system. The virally encoded US2, US3, US6 and US11 gene products all interfere with major histocompatibility complex (MHC) class I antigen presentation. HCMV encodes several immediate early (IE) antiapoptotic proteins (IE1, IE2, vMIA and vICA). These proteins might avoid immune clearance of infected tumor cells by cytotoxic lymphocytes and NK cells.
